Excitatory Neural Signalling Through 5-HTR 6 and Serotonin (SMP0108218, PW109260)

Organism: Rattus norvegicus
Category: Protein Pathway / Neurological Signaling; Kinase Signaling; Gene Regulatory; Cellular Response
Propagated by homology from SMP0000312

Description:
The 5-HT6 receptor is primarily expressed in the brain and is involved in glutamatergic and cholinergic neuronal activity. The 5-HT6 receptor activates G(s) proteins which lead to the activation of adenylyl cyclase which produces the secondary messenger cAMP. cAMP activates PKA (protein kinase A) which phosphorylates downstream effectors that lead to a specific cellular response.

Reactions and transport:
1. Cyclic AMP-responsive element-binding protein 1 (Creb1) + Phosphate => Cyclic AMP-responsive element-binding protein 1 (Creb1); catalyst: Serine/threonine-protein phosphatase PP1-alpha catalytic subunit (Ppp1ca); EC 3.1.3.16; in Nucleus
2. Cyclic AMP-responsive element-binding protein 1 (Creb1) => Cyclic AMP-responsive element-binding protein 1 (Creb1) + Phosphate; catalyst: cAMP-dependent protein kinase catalytic subunit beta (Prkacb); EC 2.7.11.11; in Nucleus
3. Transport: Serotonin [Extracellular Space] => Serotonin [Cytosol]; transporter: 5-hydroxytryptamine receptor 6 (Htr6)
4. Guanosine triphosphate + 5-hydroxytryptamine receptor 6 (Htr6) => Guanosine diphosphate + 5-hydroxytryptamine receptor 6 (Htr6) + Guanine nucleotide-binding protein gamma-beta (Gng11, Gnb1) + Unknown; catalyst: Guanine nucleotide-binding protein alpha-beta-gamma (Gnas, Gng11, Gnb1); in Cell Membrane
5. Phosphate + Unknown => Unknown; catalyst: Serine/threonine-protein phosphatase PP1-alpha catalytic subunit (Ppp1ca); EC 3.1.3.16; in Nucleus
6. Unknown => Phosphate + Unknown; catalyst: cAMP-dependent protein kinase catalytic subunit beta (Prkacb); EC 2.7.11.11; in Nucleus
7. Adenosine triphosphate => Pyrophosphate + cAMP; EC 4.6.1.1; in Cytosol
8. cAMP => cAMP-dependent protein kinase catalytic subunit beta (Prkacb) + cAMP; catalyst: cAMP-dependent protein kinase catalytic subunit beta (Prkacb); EC 2.7.11.11; in Cytosol

Linked pathways:
Excitatory Neurotransmissiom via cAMP-dependent protein kinase catalytic subunit beta

Proteins:
Serine/threonine-protein phosphatase PP1-alpha catalytic subunit (Ppp1ca, P62138); Cyclic AMP-responsive element-binding protein 1 (Creb1, P15337); 5-hydroxytryptamine receptor 6 (Htr6, P31388); Guanine nucleotide-binding protein G(s) subunit alpha isoforms short (Gnas, Q9Z1R8); Guanine nucleotide-binding protein G(I)/G(S)/G(T) subunit beta-1 (Gnb1, Q9QWG8); Guanine nucleotide-binding protein G(I)/G(S)/G(O) subunit gamma-11 (Gng11, Q4V8M0); cAMP-dependent protein kinase catalytic subunit beta (Prkacb, P68182)

Metabolites:
Adenosine triphosphate; Guanosine diphosphate; Guanosine triphosphate; Phosphate; Pyrophosphate; Serotonin; cAMP

References:
PMID 1719547, PMID 7761832, PMID 21596131, PMID 3086867, PMID 2820999, PMID 8486667, PMID 1610898, PMID 9521123, PMID 22673903, PMID 1650776, PMID 2177460, PMID 7751917, PMID 2521922, PMID 1831258, PMID 1646483, PMID 7680751, PMID 8389146, PMID 16641100